Pathway: Propanoate metabolism - Oncorhynchus nerka (sockeye salmon)
KEGG pathway one00640
Organism: Oncorhynchus nerka (sockeye salmon) (Eukaryotes > Animals > Fishes > other Teleostei)
Derived from the reference map by orthology, which does not show that the pathway is active here.
Class: Metabolism > Carbohydrate metabolism

[Malonate semialdehyde pathway, propanoyl-CoA => acetyl-CoA (module M00013, partly present)]
1. Propanoyl-CoA <=> Propenoyl-CoA. Electron-transferring flavoprotein + Propanoyl-CoA <=> Reduced electron-transferring flavoprotein + Propenoyl-CoA (R04432, EC 1.3.8.1). Catalysed by butyryl-CoA dehydrogenase: acads (115120885). Alternatively: Propanoyl-CoA + Oxygen <=> Propenoyl-CoA + Hydrogen peroxide (R12356, EC 1.3.3.6). Catalysed by acyl-CoA oxidase: 115103807, acox3 (115133333), acox1 (115142597).
2. Propenoyl-CoA <=> 3-Hydroxypropionyl-CoA. 3-Hydroxypropionyl-CoA <=> Propenoyl-CoA + H2O (R03045, EC 4.2.1.17). Catalysed by enoyl-CoA hydratase: echs1 (115135357); enoyl-CoA hydratase / 3-hydroxyacyl-CoA dehydrogenase / 3,2-trans-enoyl-CoA isomerase: ehhadh (115121742); enoyl-CoA hydratase / long-chain 3-hydroxyacyl-CoA dehydrogenase: 115138738, 115145942.
3. 3-Hydroxypropionyl-CoA => 3-Hydroxypropanoate. 3-Hydroxypropanoate + CoA <=> 3-Hydroxypropionyl-CoA + H2O (R03158, EC 3.1.2.4). Catalysed by 3-hydroxyisobutyryl-CoA hydrolase: hibch (115107953).
4. 3-Hydroxypropanoate <=> 3-Oxopropanoate. Reaction R01608. No gene is listed for this step.
5. 3-Oxopropanoate => Acetyl-CoA. 3-Oxopropanoate + CoA + NAD+ <=> Acetyl-CoA + CO2 + NADH + H+ (R00705, EC 1.2.1.18, 1.2.1.27). Catalysed by malonate-semialdehyde dehydrogenase (acetylating) / methylmalonate-semialdehyde dehydrogenase: 115107986, 115139206, aldh6a1 (115146212). Alternatively: 3-Oxopropanoate + CoA + NADP+ <=> Acetyl-CoA + CO2 + NADPH + H+ (R00706, EC 1.2.1.18). Catalysed by malonate-semialdehyde dehydrogenase (acetylating) / methylmalonate-semialdehyde dehydrogenase: 115107986, 115139206, aldh6a1.

[Propanoyl-CoA metabolism, propanoyl-CoA => succinyl-CoA (module M00741, partly present)]
1. Propanoyl-CoA => (S)-Methylmalonyl-CoA. ATP + Propanoyl-CoA + HCO3- <=> ADP + Orthophosphate + (S)-Methylmalonyl-CoA (R01859, EC 6.4.1.3). Catalysed by propionyl-CoA carboxylase beta subunit: 115125423, 115125505.
2. (S)-Methylmalonyl-CoA <=> (R)-Methylmalonyl-CoA. (R)-Methylmalonyl-CoA <=> (S)-Methylmalonyl-CoA (R02765, EC 5.1.99.1). Catalysed by methylmalonyl-CoA/ethylmalonyl-CoA epimerase: 115112171, 115113594.
3. (R)-Methylmalonyl-CoA <=> Succinyl-CoA (R00833, EC 5.4.99.2). Catalysed by methylmalonyl-CoA mutase: mmut (115108009).

[Further reactions]
  Propanoyl-CoA <=> Propionyladenylate. Propionyladenylate + CoA <=> AMP + Propanoyl-CoA (R00926, EC 6.2.1.1, 6.2.1.17). Catalysed by acetyl-CoA synthetase: 115102194, 115122080, 115124238, 115131989, acss1 (115135210); propionyl-CoA synthetase: 115106131.
  Propionyladenylate <=> Propanoate. ATP + Propanoate <=> Diphosphate + Propionyladenylate (R01354, EC 6.2.1.1, 6.2.1.17). Catalysed by acetyl-CoA synthetase: 115102194, 115122080, 115124238, 115131989, acss1; propionyl-CoA synthetase: 115106131.
  Thiamin diphosphate + 2-Oxobutanoate => 2-(alpha-Hydroxypropyl)thiamine diphosphate. 2-Oxobutanoate + Thiamin diphosphate <=> 2-(alpha-Hydroxypropyl)thiamine diphosphate + CO2 (R10996, EC 1.2.4.4). Catalysed by 2-oxoisovalerate dehydrogenase E1 component subunit beta: 115106398, 115141388.
  2-(alpha-Hydroxypropyl)thiamine diphosphate + Enzyme N6-(lipoyl)lysine <=> Enzyme N6-(S-propyldihydrolipoyl)lysine + Thiamin diphosphate (R10997, EC 1.2.4.4). Catalysed by 2-oxoisovalerate dehydrogenase E1 component subunit beta: 115106398, 115141388.
  Enzyme N6-(S-propyldihydrolipoyl)lysine => Enzyme N6-(dihydrolipoyl)lysine + Propanoyl-CoA. Propanoyl-CoA + Enzyme N6-(dihydrolipoyl)lysine <=> CoA + Enzyme N6-(S-propyldihydrolipoyl)lysine (R10998, EC 2.3.1.168). Catalysed by 2-oxoisovalerate dehydrogenase E2 component (dihydrolipoyl transacylase): 115108145, 115109103.
  Enzyme N6-(dihydrolipoyl)lysine => Enzyme N6-(lipoyl)lysine. Enzyme N6-(dihydrolipoyl)lysine + NAD+ <=> Enzyme N6-(lipoyl)lysine + NADH + H+ (R07618, EC 1.8.1.4). Catalysed by dihydrolipoyl dehydrogenase: 115134466, 115144793.
  Acetyl-CoA => Malonyl-CoA. ATP + Acetyl-CoA + HCO3- <=> ADP + Orthophosphate + Malonyl-CoA (R00742, EC 6.4.1.2). Catalysed by acetyl-CoA carboxylase / biotin carboxylase 2: 115111329, 115139760; acetyl-CoA carboxylase / biotin carboxylase 1: acaca (115105779), 115135711.
  Malonyl-CoA => Acetyl-CoA. Malonyl-CoA <=> Acetyl-CoA + CO2 (R00233, EC 4.1.1.9). Catalysed by malonyl-CoA decarboxylase: 115109349, mlycd (115134322).
  (S)-Methylmalonyl-CoA => Propanoyl-CoA. (S)-Methylmalonyl-CoA <=> Propanoyl-CoA + CO2 (R00923, EC 4.1.1.-). Catalysed by ethylmalonyl-CoA/methylmalonyl-CoA decarboxylase: echdc1 (115127936).
  (S)-Methylmalonate semialdehyde => Propanoyl-CoA. (S)-Methylmalonate semialdehyde + CoA + NAD+ <=> Propanoyl-CoA + CO2 + NADH + H+ (R00935, EC 1.2.1.27). Catalysed by malonate-semialdehyde dehydrogenase (acetylating) / methylmalonate-semialdehyde dehydrogenase: 115107986, 115139206, aldh6a1.
  Succinate <=> Succinyl-CoA. GTP + Succinate + CoA <=> GDP + Orthophosphate + Succinyl-CoA (R00432, EC 6.2.1.4). Catalysed by succinyl-CoA synthetase alpha subunit: suclg1 (115137258), 115145826; succinyl-CoA synthetase beta subunit: sucla2 (115111616), 115129332, 115138186, suclg2 (115143323).
  2-Hydroxybutanoic acid <=> 2-Oxobutanoate. 2-Hydroxybutanoic acid + NAD+ <=> 2-Oxobutanoate + NADH + H+ (R01000, EC 1.1.1.27). Catalysed by L-lactate dehydrogenase: 115106885, 115109706, 115109744, 115133233, 115133937, ldha (115134644).
